MapMan bin: RNA processing > RNA chaperone activities > RNA chaperone (RZ1)
Species: Carpinus fangiana
Database: MapMan bin assignment (PLAZA 5.0)
Identifier: 16.7.2
Parent bin: RNA processing > RNA chaperone activities

Genes assigned to this bin (3):
- Cfa017638
- Cfa001801
- Cfa001800
